Pathway: Biosynthesis of various plant secondary metabolites - Sphingopyxis macrogoltabida 203
KEGG pathway smaz00999
Organism: Sphingopyxis macrogoltabida 203 (Prokaryotes > Bacteria > Alphaproteobacteria > Sphingopyxis)
Projected from a reference pathway through KEGG orthologs, so not all of it need apply to this organism.
Class: Metabolism > Biosynthesis of other secondary metabolites

## Reactions
- L-Methionine => S-Adenosyl-L-methionine. Orthophosphate + Diphosphate + S-Adenosyl-L-methionine <=> ATP + L-Methionine + H2O (R00177, EC 2.5.1.6). Catalysed by S-adenosylmethionine synthetase: LH19_19275.
- cis-beta-D-Glucosyl-2-hydroxycinnamate => cis-2-Hydroxycinnamate. cis-beta-D-Glucosyl-2-hydroxycinnamate + H2O <=> cis-2-Hydroxycinnamate + D-Glucose (R04998, EC 3.2.1.21). Catalysed by beta-glucosidase: LH19_14955, LH19_15775; beta-glucosidase: LH19_20320.
- 3-Dehydroshikimate => 3,5-Dehydroshikimate. 3-Dehydroshikimate + NADP+ <=> 3,5-Dehydroshikimate + NADPH + H+ (R12885, EC 1.1.1.25). Catalysed by shikimate dehydrogenase: LH19_23960.
